(R)-mevalonate degradation in Rhodovulum kholense

Class: Metabolic intermediate metabolism. Proteins placed by automatic annotation (unreviewed entries).

Sub-pathway: (S)-3-hydroxy-3-methylglutaryl-CoA from (R)-mevalonate
Step 1 of 1: hydroxymethylglutaryl-CoA reductase (EC 1.1.1.88). Genes: C8N38_10278 (A0A8E3ARQ1)
  (R)-mevalonate + 2 NAD(+) + CoA = (3S)-3-hydroxy-3-methylglutaryl-CoA + 2 NADH + 2 H(+) [RHEA:14833]
